Organism: Rivihabitans pingtungensis. Proteins placed by automatic annotation (unreviewed entries).

Sub-pathway: acetoacetate from (S)-3-hydroxy-3-methylglutaryl-CoA
Step 1 of 1: hydroxymethylglutaryl-CoA lyase (EC 4.1.3.4). Genes: DFR34_11557 (A0A318KPU1)
  (3S)-3-hydroxy-3-methylglutaryl-CoA = acetoacetate + acetyl-CoA [RHEA:24404]

Pathway: (S)-3-hydroxy-3-methylglutaryl-CoA degradation (metabolic intermediate metabolism) in Rivihabitans pingtungensis.
